Organism: Chinchilla lanigera
Source: Rat Genome Database Pathway Ontology annotations
Evidence codes: ISO sequence orthology

Genes annotated directly: ISO from SMPDB (23):
Acer1 Acer3 Arsa B4galt6 Cerk Degs2 Enpp7 Gal3st1 Galc Gba1 Gla Glb1 Kdsr Neu3 Plpp1 Sgms1 Sgpl1 Sgpp2 Sphk2 Sptlc1 Sptlc2 Ugcg Ugt8

Pathway: Gaucher's disease pathway
Gaucher's disease is caused by defective sphingolipid metabolism and accumulation of glucosylceramide in the brain and other tissues.
Identifier: PW:0001454
Synonyms: acid beta-glucosidase deficiency pathway; Gaucher disease pathway; glocucerebrosidase deficiency pathway; glucosylceramide beta-glucosidase deficiency pathway; kerasin thesaurismosis pathway; lipoid histiocytosis (kerasin type) pathway
Parent terms: is a sphingolipidosis pathway
